A KEGG organism pathway
Organism: Nocardioides jishulii (Prokaryotes > Bacteria > Actinomycetota > Nocardioides)
The steps and any description are KEGG's general ones. This genome's genes are matched to them by orthology.

Reaction sequence 1
Step 1: Nitrate => Nitrite. Nitrite + Acceptor + H2O <=> Nitrate + Reduced acceptor (R00798, EC 1.7.99.-). Catalysed by assimilatory nitrate reductase electron transfer subunit: FCL41_15645; nitrate reductase / nitrite oxidoreductase, alpha subunit: FCL41_13635; nitrate reductase / nitrite oxidoreductase, beta subunit: narH (FCL41_13630); assimilatory nitrate reductase catalytic subunit: FCL41_15650; nitrate reductase gamma subunit: narI (FCL41_13620). Alternatively: Nitrate + Hydroquinone <=> Nitrite + Quinone + H2O (R09497, EC 1.7.5.1). Catalysed by nitrate reductase / nitrite oxidoreductase, alpha subunit: FCL41_13635; nitrate reductase / nitrite oxidoreductase, beta subunit: narH; nitrate reductase gamma subunit: narI.
Step 2: Nitrite => Ammonia. Ammonia + 3 NAD+ + 2 H2O <=> Nitrite + 3 NADH + 3 H+ (R00787, EC 1.7.1.15). Catalysed by nitrite reductase (NADH) large subunit: nirB (FCL41_15630); nitrite reductase (NADH) small subunit: nirD (FCL41_02820), nirD (FCL41_15625).

Further reactions
  Ammonia => L-Glutamine. ATP + L-Glutamate + Ammonia <=> ADP + Orthophosphate + L-Glutamine (R00253, EC 6.3.1.2). Catalysed by glutamine synthetase: glnA (FCL41_09890), FCL41_10095, FCL41_10340.
  L-Glutamate <=> Ammonia. L-Glutamate + NAD+ + H2O <=> 2-Oxoglutarate + Ammonia + NADH + H+ (R00243, EC 1.4.1.2). Catalysed by glutamate dehydrogenase: FCL41_03955.
  L-Glutamate <=> Ammonia. L-Glutamate + NADP+ + H2O <=> 2-Oxoglutarate + Ammonia + NADPH + H+ (R00248, EC 1.4.1.13, 1.4.1.4). Catalysed by glutamate dehydrogenase (NADP+): FCL41_11495; glutamate synthase (NADPH) large chain: gltB (FCL41_06455); glutamate synthase (NADPH) small chain: FCL41_06460.
  L-Glutamine => L-Glutamate. 2 L-Glutamate + NADP+ <=> L-Glutamine + 2-Oxoglutarate + NADPH + H+ (R00114, EC 1.4.1.13). Catalysed by glutamate synthase (NADPH) large chain: gltB; glutamate synthase (NADPH) small chain: FCL41_06460.

Other genes on the map
  FCL41_13640: MFS transporter, NNP family, nitrate/nitrite transporter [K02575]
  FCL41_13645: MFS transporter, NNP family, nitrate/nitrite transporter [K02575]
  FCL41_15655: MFS transporter, NNP family, nitrate/nitrite transporter [K02575]

Compounds on the reference map, across all species
Oxygen; CO2; Ammonia; L-Glutamate; Formate; L-Glutamine; Nitrite; Carbamoyl phosphate; Hydroxylamine; Nitrate; HCO3-; Formamide; Nitric oxide; Nitrogen; Nitrile; Nitrous oxide; Cyanate; Carbamate; Hydrazine; Nitroalkane

The pathway described above: Nitrogen metabolism - Nocardioides jishulii
KEGG pathway noi00910
Class: Metabolism > Energy metabolism

The biological process of the nitrogen cycle is a complex interplay among different microorganisms catalyzing different reactions, where nitrogen is found in various oxidation states ranging from +5 in nitrate to -3 in ammonia. The core nitrogen cycle involves four reduction pathways and two oxidation pathways. Nitrogen fixation is the process of reducing atmospheric molecular nitrogen to ammonia, a biologically useful reduced form incorporated into amino acids and other vital compounds. The ability of fixing atmospheric nitrogen by the nitrogenase enzyme complex is present in restricted prokaryotes (diazotrophs). The other reduction pathways are assimilatory nitrate reduction and dissimilatory nitrate reduction both for conversion to ammonia, and denitrification. Denitrification is a respiration in which nitrate or nitrite is reduced as a terminal electron acceptor under low oxygen or anoxic conditions, producing gaseous nitrogen compounds (N2, NO and N2O) to the atmosphere. The two oxidation pathways are nitrification and anaerobic ammonium oxidation (anammox). Nitrification is the oxidation of ammonia (NH3) with oxygen into nitrite followed by the oxidation of nitrite into nitrate. The first step is performed by ammonia-oxidizing microorganisms (e.g., Nitrosomonas and Nitrosococcus) and the second step by nitrite-oxidizing microorganisms (e.g., Nitrobacter). Anammox is a biochemical process of oxidizing ammonium (NH4+) into dinitrogen gas (N2) using nitrite as an electron acceptor. It occurs in the anammoxosome, a membrane bound compartment inside the cytoplasm, of anammox bacteria (e.g., Planctomycetes).

Modules complete in this genome
  Dissimilatory nitrate reduction, nitrate => ammonia (M00530)

Related pathways
  Arginine biosynthesis; Alanine, aspartate and glutamate metabolism; Cyanoamino acid metabolism; Glyoxylate and dicarboxylate metabolism; Methane metabolism; Other carbon fixation pathways
